Phenylpropanoid biosynthesis, initial reactions

Organism: Phaseolus vulgaris
Source: Plant Reactome R-PVU-1119582; GO: coumarin biosynthetic process (GO:0009805)

Inferred computationally, by protein orthology, from the curated rice pathway; names of forms and residue numbers follow that pathway's proteins.

Part of: Secondary metabolism

Steps in order:

Step 1. Phenylalanine ammonia-lyase
Inputs: L-Phe
Outputs: NH3 + trans-cinnamate
Takes place in: cytosol
Catalysed by: Homologues of phenylalanine ammonia-lyase (LOC_OS04G43760.1), phenylalanine ammonia-lyase activity (EC 4.3.1.24)
Where:
  L-Phe = L-phenylalanine zwitterion
  trans-cinnamate = trans-cinnamic acid
  Homologues of phenylalanine ammonia-lyase (LOC_OS04G43760.1) = any of LOC137828852, PHAVU_001G1777001g, PHAVU_008G289500g, LOC137828859, LOC137828483, LOC137814459
Follows, from another pathway: aromatic amino acid transferase (in Phenylalanine biosynthesis I)
Leads to: step 2

Step 2. Trans-cinnamate 4-monooxygenase
Inputs: trans-cinnamate + O2 + NADPH + H+
Outputs: H2O + NADP+ + 4-coumarate
Takes place in: cytosol
Catalysed by: Homologues of cytochrome P450 (LOC_OS05G25640.1), trans-cinnamate 4-monooxygenase activity (EC 1.14.14.91)
Where:
  4-coumarate = trans-4-coumaric acid
  Homologues of cytochrome P450 (LOC_OS05G25640.1) = any of LOC137823724, C4H

Participating genes (8): C4H, LOC137814459, LOC137823724, LOC137828483, LOC137828852, LOC137828859, PHAVU_001G1777001g, PHAVU_008G289500g